Pathway: Tyrosine metabolism - Candidatus Endoriftia persephonae
KEGG pathway eps00350
Organism: Candidatus Endoriftia persephonae (Prokaryotes > Bacteria > other Gammaproteobacteria > Endoriftia)
Genes are placed on KEGG's reference pathway by orthology. The organism may not use every step.
Only part of this genome's gene assignments is listed here.
Class: Metabolism > Amino acid metabolism

Reactions:
  L-Tyrosine <=> 3-(4-Hydroxyphenyl)pyruvate. L-Tyrosine + 2-Oxoglutarate <=> 3-(4-Hydroxyphenyl)pyruvate + L-Glutamate (R00734, EC 2.6.1.1, 2.6.1.9). Catalysed by aspartate aminotransferase: L0Y14_06000; histidinol-phosphate aminotransferase: hisC (L0Y14_01245), hisC (L0Y14_06735).
